# Apilactobacillus apisilvae SG5_A10

Carbohydrate-active enzymes of this genome, by CAZy family (locus or protein name [GenBank protein]).
Taxonomy ID: 2923364
Lineage: cellular organisms; Bacteria; Bacillati; Bacillota; Bacilli; Lactobacillales; Lactobacillaceae; Apilactobacillus
Glycoside Hydrolases (GH) in 17 proteins; GlycosylTransferases (GT) in 13 proteins; Carbohydrate Esterases (CE) in 1 proteins; Carbohydrate-Binding Modules (CBM) in 3 proteins

GH20
  MOO46_01970 [UQS85378.1]
  MOO46_02610 [UQS85497.1]
GH25
  MOO46_05600 [UQS84722.1]
  MOO46_05515 [UQS84706.1]
  MOO46_05820 [UQS84761.1]
  MOO46_04945 [UQS84602.1]
  MOO46_06195 [UQS84834.1]
  MOO46_07775 [UQS85830.1]
  MOO46_07360 [UQS85802.1]
  MOO46_03255 [UQS85589.1]
GH32
  MOO46_06415 [UQS84871.1]
  MOO46_06420 [UQS84872.1]
GH70
  MOO46_06355 [UQS84859.1]
GH73
  MOO46_00435 [UQS85107.1]
  MOO46_04620 [UQS84540.1]
  MOO46_03315 [UQS85599.1]
GHnc
  MOO46_07590 [UQS85787.1]
GT2
  MOO46_06930 [UQS84971.1]
  MOO46_02440 [UQS85464.1]
  MOO46_04970 [UQS84607.1]
  MOO46_03190 [UQS85577.1]
GT4
  MOO46_06750 [UQS84936.1]
  MOO46_03125 [UQS85565.1]
  MOO46_03130 [UQS85566.1]
GT26
  MOO46_07270 [UQS85021.1]
GT28
  MOO46_02895 (MurG) [UQS85547.1]
GT51
  MOO46_01875 [UQS85363.1]
  MOO46_01280 [UQS85248.1]
GT119
  MOO46_02735 [UQS85519.1]
  MOO46_00685 [UQS85153.1]
CE4
  MOO46_06925 [UQS84970.1]
CBM50
  MOO46_02210 [UQS85420.1]
  MOO46_04590 [UQS84537.1]
  MOO46_04595 [UQS85739.1]